Organism: Smittium angustum. Proteins placed by automatic annotation (unreviewed entries).

Member: glutamate synthase (NADH) (EC 1.4.1.14). Genes: BB558_001023 (A0A2U1JCH8)
  2 L-glutamate + NAD(+) = L-glutamine + 2-oxoglutarate + NADH + H(+) [RHEA:13753]

Pathway: nitrogen metabolism (energy metabolism) in Smittium angustum.
